Organism: Parasulfuritortus cantonensis. Proteins placed by automatic annotation (unreviewed entries).

Sub-pathway: 3-deoxy-D-manno-octulosonate from D-ribulose 5-phosphate
Step 2 of 3: 3-deoxy-8-phosphooctulonate synthase (EC 2.5.1.55). Genes: kdsA (EZJ19_08135, A0A4V2NVV9)
  D-arabinose 5-phosphate + phosphoenolpyruvate + H2O = 3-deoxy-alpha-D-manno-2-octulosonate-8-phosphate + phosphate [RHEA:14053]

Pathway: 3-deoxy-D-manno-octulosonate biosynthesis (carbohydrate biosynthesis) in Parasulfuritortus cantonensis.
